AGORA2 Aliivibrio salmonicida LFI1238: Fatty acid oxidation
Organism: Aliivibrio salmonicida LFI1238
8 reactions and 5 genes.

reaction | equation | compartment | EC | gene rule | PMID
acetyl-CoA C-acyltransferase (butanoyl-CoA) (r) | Acetyl-CoA + Butanoyl-CoA ⇌ 3-Oxohexanoyl-CoA + CoA | cytosol | 2.3.1.16 | (Aliivibrio_salmonicida_LFI1238__.RAST.CDS.3146 or Aliivibrio_salmonicida_LFI1238__.RAST.CDS.2409) or (Aliivibrio_salmonicida_LFI1238__.RAST.CDS.2409 or Aliivibrio_salmonicida_LFI1238__.RAST.CDS.3146) | -
acetyl-CoA C-acyltransferase (hexanoyl-CoA) (r) | Acetyl-CoA + Hexanoyl-CoA (n-C6:0CoA) ⇌ 3-Oxooctanoyl-CoA + CoA | cytosol | 2.3.1.16 | Aliivibrio_salmonicida_LFI1238__.RAST.CDS.2409 or Aliivibrio_salmonicida_LFI1238__.RAST.CDS.3146 | -
acetyl-CoA C-acyltransferase (octanoyl-CoA) (r) | Acetyl-CoA + Octanoyl-CoA (n-C8:0CoA) ⇌ 3-Oxodecanoyl-CoA + CoA | cytosol | 2.3.1.16 | Aliivibrio_salmonicida_LFI1238__.RAST.CDS.2409 or Aliivibrio_salmonicida_LFI1238__.RAST.CDS.3146 | -
acetyl-CoA C-acyltransferase (decanoyl-CoA) (r) | Acetyl-CoA + Decanoyl-CoA (n-C10:0CoA) ⇌ 3-Oxododecanoyl-CoA + CoA | cytosol | 2.3.1.16 | Aliivibrio_salmonicida_LFI1238__.RAST.CDS.2409 or Aliivibrio_salmonicida_LFI1238__.RAST.CDS.3146 | -
acetyl-CoA C-acyltransferase (dodecanoyl-CoA) (r) | Acetyl-CoA + Dodecanoyl-CoA (n-C12:0CoA) ⇌ 3-Oxotetradecanoyl-CoA + CoA | cytosol | 2.3.1.16 | Aliivibrio_salmonicida_LFI1238__.RAST.CDS.3146 or Aliivibrio_salmonicida_LFI1238__.RAST.CDS.2409 | -
acetyl-CoA C-acyltransferase (tetradecanoyl-CoA) (r) | Acetyl-CoA + Tetradecanoyl-CoA (n-C14:0CoA) ⇌ 3-oxopalmitoyl-CoA(4-) + CoA | cytosol | 2.3.1.16 | Aliivibrio_salmonicida_LFI1238__.RAST.CDS.2409 or Aliivibrio_salmonicida_LFI1238__.RAST.CDS.3146 | -
Acetyl Coenzyme A Acp Transacylase | acyl carrier protein + Acetyl-CoA ⇌ Acetyl-ACP + CoA | cytosol | 2.3.1.38 | Aliivibrio_salmonicida_LFI1238__.RAST.CDS.2377 and Aliivibrio_salmonicida_LFI1238__.RAST.CDS.2381 | -
Malonyl Coenzyme A-Acp Transacylase | acyl carrier protein + Malonyl-CoA ⇌ CoA + Malonyl-[acyl-carrier protein] | cytosol | 2.3.1.85 | Aliivibrio_salmonicida_LFI1238__.RAST.CDS.2378 | -